Pathway: O-Antigen nucleotide sugar biosynthesis - Enterobacter cloacae ECNIH5
KEGG pathway ecli00541
Organism: Enterobacter cloacae ECNIH5 (Prokaryotes > Bacteria > Enterobacteria > Enterobacter)
The steps and any description are KEGG's general ones. This genome's genes are matched to them by orthology.
Class: Metabolism > Glycan biosynthesis and metabolism

ADP-LDmanHep biosynthesis, sedoheptulose-7P => ADP-LDmanHep (module M00064, complete in this genome):
Step 1: Sedoheptulose 7-phosphate <=> D-glycero-beta-D-manno-Heptose 7-phosphate (R05645, EC 5.3.1.28). Catalysed by D-sedoheptulose 7-phosphate isomerase: gmhA (ECNIH5_04350).
Step 2: D-glycero-beta-D-manno-Heptose 7-phosphate => D-glycero-beta-D-manno-Heptose 1,7-bisphosphate. ATP + D-glycero-beta-D-manno-Heptose 7-phosphate <=> ADP + D-glycero-beta-D-manno-Heptose 1,7-bisphosphate (R05646, EC 2.7.1.167). Catalysed by D-beta-D-heptose 7-phosphate kinase / D-beta-D-heptose 1-phosphate adenosyltransferase: ECNIH5_18630.
Step 3: D-glycero-beta-D-manno-Heptose 1,7-bisphosphate => D-glycero-beta-D-manno-Heptose 1-phosphate. D-glycero-beta-D-manno-Heptose 1,7-bisphosphate + H2O <=> D-glycero-beta-D-manno-Heptose 1-phosphate + Orthophosphate (R05647, EC 3.1.3.82). Catalysed by D-glycero-D-manno-heptose 1,7-bisphosphate phosphatase: ECNIH5_04215.
Step 4: D-glycero-beta-D-manno-Heptose 1-phosphate => ADP-D-glycero-beta-D-manno-heptose. ATP + D-glycero-beta-D-manno-Heptose 1-phosphate <=> Diphosphate + ADP-D-glycero-beta-D-manno-heptose (R05644, EC 2.7.7.70). Catalysed by D-beta-D-heptose 7-phosphate kinase / D-beta-D-heptose 1-phosphate adenosyltransferase: ECNIH5_18630.
Step 5: ADP-D-glycero-beta-D-manno-heptose <=> ADP-L-glycero-beta-D-manno-heptose (R05176, EC 5.1.3.20). Catalysed by ADP-L-glycero-D-manno-heptose 6-epimerase: rfaD (ECNIH5_00885).

CMP-KDO biosynthesis, ribulose-5P => CMP-KDO (module M00063, complete in this genome):
Step 1: D-Ribulose 5-phosphate <=> D-Arabinose 5-phosphate. D-Arabinose 5-phosphate <=> D-Ribulose 5-phosphate (R01530, EC 5.3.1.13). Catalysed by arabinose-5-phosphate isomerase: ECNIH5_19395.
Step 2: D-Arabinose 5-phosphate => 3-Deoxy-D-manno-octulosonate 8-phosphate. 3-Deoxy-D-manno-octulosonate 8-phosphate + Orthophosphate <=> Phosphoenolpyruvate + D-Arabinose 5-phosphate + H2O (R03254, EC 2.5.1.55). Catalysed by 2-dehydro-3-deoxyphosphooctonate aldolase (KDO 8-P synthase): ECNIH5_12080.
Step 3: 3-Deoxy-D-manno-octulosonate 8-phosphate => 3-Deoxy-D-manno-octulosonate. 3-Deoxy-D-manno-octulosonate 8-phosphate + H2O <=> 3-Deoxy-D-manno-octulosonate + Orthophosphate (R03350, EC 3.1.3.45). Catalysed by 3-deoxy-D-manno-octulosonate 8-phosphate phosphatase (KDO 8-P phosphatase): ECNIH5_19400.
Step 4: 3-Deoxy-D-manno-octulosonate => CMP-3-deoxy-D-manno-octulosonate. CTP + 3-Deoxy-D-manno-octulosonate <=> Diphosphate + CMP-3-deoxy-D-manno-octulosonate (R03351, EC 2.7.7.38). Catalysed by 3-deoxy-manno-octulosonate cytidylyltransferase (CMP-KDO synthetase): ECNIH5_07515.

dTDP-L-Rha biosynthesis, Glc-1P => dTDP-L-Rha (module M00793, complete in this genome):
Step 1: D-Glucose 1-phosphate => dTDP-glucose. dTTP + D-Glucose 1-phosphate <=> Diphosphate + dTDP-glucose (R02328, EC 2.7.7.24). Catalysed by glucose-1-phosphate thymidylyltransferase: ECNIH5_13965.
Step 2: dTDP-glucose => dTDP-4-oxo-6-deoxy-D-glucose. dTDP-glucose <=> dTDP-4-oxo-6-deoxy-D-glucose + H2O (R06513, EC 4.2.1.46). Catalysed by dTDP-glucose 4,6-dehydratase: ECNIH5_13970.
Step 3: dTDP-4-oxo-6-deoxy-D-glucose <=> dTDP-4-dehydro-beta-L-rhamnose (R06514, EC 5.1.3.13). Catalysed by dTDP-4-dehydrorhamnose 3,5-epimerase: ECNIH5_13955.
Step 4: dTDP-4-dehydro-beta-L-rhamnose => dTDP-L-rhamnose. dTDP-L-rhamnose + NADP+ <=> dTDP-4-dehydro-beta-L-rhamnose + NADPH + H+ (R02777, EC 1.1.1.133). Catalysed by dTDP-4-dehydrorhamnose reductase: ECNIH5_13960.

dTDP-D-Fuc4NAc biosynthesis, Glc-1P => dTDP-D-Fuc4NAc (module M01025, complete in this genome):
Step 1: D-Glucose 1-phosphate => dTDP-glucose. Reaction R02328 (ECNIH5_13965), as in step 1 of module M00793.
Step 2: dTDP-glucose => dTDP-4-oxo-6-deoxy-D-glucose. Reaction R06513 (ECNIH5_13970), as in step 2 of module M00793.
Step 3: dTDP-4-oxo-6-deoxy-D-glucose => dTDP-4-amino-4,6-dideoxy-D-galactose. dTDP-4-amino-4,6-dideoxy-D-galactose + 2-Oxoglutarate <=> dTDP-4-oxo-6-deoxy-D-glucose + L-Glutamate (R04438, EC 2.6.1.59). Catalysed by dTDP-4-amino-4,6-dideoxygalactose transaminase: ECNIH5_01010.
Step 4: dTDP-4-amino-4,6-dideoxy-D-galactose => dTDP-4-acetamido-4,6-dideoxy-alpha-D-galactose. Acetyl-CoA + dTDP-4-amino-4,6-dideoxy-D-galactose <=> CoA + dTDP-4-acetamido-4,6-dideoxy-alpha-D-galactose (R10142, EC 2.3.1.210). Catalysed by dTDP-4-amino-4,6-dideoxy-D-galactose acyltransferase: ECNIH5_01005.

GDP-L-Fuc biosynthesis, GDP-Man => GDP-L-Fuc (module M01016, complete in this genome):
Step 1: GDP-mannose => GDP-4-dehydro-6-deoxy-D-mannose. GDP-mannose <=> GDP-4-dehydro-6-deoxy-D-mannose + H2O (R00888, EC 4.2.1.47). Catalysed by GDPmannose 4,6-dehydratase: ECNIH5_14080.
Step 2: GDP-4-dehydro-6-deoxy-D-mannose => GDP-L-fucose. GDP-L-fucose + NADP+ <=> GDP-4-dehydro-6-deoxy-D-mannose + NADPH + H+ (R05692, EC 1.1.1.271). Catalysed by GDP-L-fucose synthase: ECNIH5_14075.

UDP-ManNAcA biosynthesis, UDP-GlcNAc => UDP-ManNAcA (module M01014, complete in this genome):
Step 1: UDP-N-acetyl-alpha-D-glucosamine <=> UDP-N-acetyl-D-mannosamine (R00420, EC 5.1.3.14). Catalysed by UDP-N-acetylglucosamine 2-epimerase (non-hydrolysing): ECNIH5_00995.
Step 2: UDP-N-acetyl-D-mannosamine => UDP-N-acetyl-D-mannosaminouronate. UDP-N-acetyl-D-mannosamine + 2 NAD+ + H2O <=> UDP-N-acetyl-D-mannosaminouronate + 2 NADH + 2 H+ (R03317, EC 1.1.1.336). Catalysed by UDP-N-acetyl-D-mannosaminuronic acid dehydrogenase: wecC (ECNIH5_01000).

GDP-DDmanHep biosynthesis, sedoheptulose-7P => GDP-DDmanHep (module M01028, partly present):
Step 1: Sedoheptulose 7-phosphate <=> D-glycero-alpha-D-manno-Heptose 7-phosphate (R09769, EC 5.3.1.28). Catalysed by D-sedoheptulose 7-phosphate isomerase: gmhA.
Step 2: D-glycero-alpha-D-manno-Heptose 7-phosphate => D-glycero-alpha-D-manno-Heptose 1,7-bisphosphate. Reaction R09770. No gene is listed for this step.
Step 3: D-glycero-alpha-D-manno-Heptose 1,7-bisphosphate => D-glycero-alpha-D-manno-Heptose 1-phosphate. D-glycero-alpha-D-manno-Heptose 1,7-bisphosphate + H2O <=> D-glycero-alpha-D-manno-Heptose 1-phosphate + Orthophosphate (R09771, EC 3.1.3.83). Catalysed by D-glycero-D-manno-heptose 1,7-bisphosphate phosphatase: ECNIH5_04215.
Step 4: D-glycero-alpha-D-manno-Heptose 1-phosphate => GDP-D-glycero-alpha-D-manno-heptose. Reaction R09772. No gene is listed for this step.

Further reactions:
UDP-glucose => UDP-glucuronate. UDP-glucose + H2O + 2 NAD+ <=> UDP-glucuronate + 2 NADH + 2 H+ (R00286, EC 1.1.1.22). Catalysed by UDPglucose 6-dehydrogenase: ECNIH5_13945.
D-Mannose 1-phosphate <=> GDP-mannose. GTP + D-Mannose 1-phosphate <=> Diphosphate + GDP-mannose (R00885, EC 2.7.7.13). Catalysed by mannose-1-phosphate guanylyltransferase: cpsB (ECNIH5_14020), cpsB (ECNIH5_14060).
D-Glucose 1-phosphate <=> UDP-glucose. UTP + D-Glucose 1-phosphate <=> Diphosphate + UDP-glucose (R00289, EC 2.7.7.9). Catalysed by UTP--glucose-1-phosphate uridylyltransferase: ECNIH5_11945, ECNIH5_14025.
N-Acetyl-alpha-D-glucosamine 1-phosphate => UDP-N-acetyl-alpha-D-glucosamine. UTP + N-Acetyl-alpha-D-glucosamine 1-phosphate <=> Diphosphate + UDP-N-acetyl-alpha-D-glucosamine (R00416, EC 2.7.7.23). Catalysed by bifunctional UDP-N-acetylglucosamine pyrophosphorylase / glucosamine-1-phosphate N-acetyltransferase: glmU (ECNIH5_00130).

Modules complete in this genome:
CMP-KDO biosynthesis, ribulose-5P => CMP-KDO (M00063)
ADP-LDmanHep biosynthesis, sedoheptulose-7P => ADP-LDmanHep (M00064)
dTDP-L-Rha biosynthesis, Glc-1P => dTDP-L-Rha (M00793)
GDP-L-Fuc biosynthesis, GDP-Man => GDP-L-Fuc (M01016)
UDP-ManNAcA biosynthesis, UDP-GlcNAc => UDP-ManNAcA (M01014)
dTDP-D-Fuc4NAc biosynthesis, Glc-1P => dTDP-D-Fuc4NAc (M01025)
